Response to salinity

Organism: Humulus lupulus
Source: Plant Reactome R-HLH-9638808

Inferred computationally, by protein orthology, from the curated rice pathway; names of forms and residue numbers follow that pathway's proteins.

Part of: Responses to stimuli: abiotic stimuli and stresses
Contains the pathways:
- Abscisic acid (ABA) mediated signaling

Genes (sub-pathways included) (3): HUMLU_hap_000027F_017.g1.t1, HUMLU_hap_007761F.g9.t1, HUMLU_hap_008168F.g4.t1